A KEGG organism pathway
Organism: Cebus imitator (Panamanian white-faced capuchin) (Eukaryotes > Animals > Mammals > Primates)
Genes are placed on KEGG's reference pathway by orthology. The organism may not use every step.

## Interactions and regulation (reference wiring, genes placed by orthology)
  SLC8A2/SLC8A3/108286721 [SLC8A] is linked to Sodium cation and Calcium cation (relation type not given).
  Calcium cation is linked to PLCD1/PLCD4/PLCD3 and MCU/108300590 [MCU] (relation type not given).
  PLCD1/PLCD4/PLCD3 is linked to ITPR1/ITPR2/ITPR3 via D-myo-Inositol 1,4,5-trisphosphate.
  PLCD1/PLCD4/PLCD3 is linked to PRKCA/PRKCB/PRKCG via Diacylglycerol.
  ITPR1/ITPR2/ITPR3 is linked to Calcium cation (relation type not given).
  PRKCA/PRKCB/PRKCG is linked to Calcium cation (relation type not given).
  CHRM1 group (CHRM1, CHRM3, CHRM5, ADRB1, ADRB2, ADRB3, DRD1, HRH2, HTR4, HTR5A, HTR6, ADORA2A, ADORA2B, DRD5, 108283709 [HTR5], 108296423 [HTR7]) activates GNAS group (GNAS, GNAL, 108285920 [GNAS], 108298696 [GNAS]).
  GNAS group activates ADCY1 group (ADCY1, ADCY2, ADCY3, ADCY4, ADCY7, ADCY8, ADCY9).
  ADCY1 group is linked to PRKACA group (PRKACA, PRKACB, PRKACG, 108284294 [PKA], 108309036 [PKA]) via 3',5'-Cyclic AMP.
  PRKACA group inhibits PLN by phosphorylation.
  PLN inhibits ATP2A1/ATP2A2/108291736 [ATP2A].
  ATP2A1/ATP2A2/108291736 [ATP2A] is linked to Calcium cation (relation type not given).
  ATP2B2 group (ATP2B2, ATP2B1, ATP2B3, ATP2B4) is linked to Calcium cation (relation type not given).
  STIM1/STIM2 activates ORAI1/ORAI2.
  ORAI1/ORAI2 is linked to Calcium cation (relation type not given).
  SLN group (SLN, MRLN, ARLN, ERLN, 108307421 [ALN]) inhibits ATP2A1/ATP2A2/108291736 [ATP2A].
  The complex of VDAC1/VDAC2/VDAC3 + PPIF + SLC25A4 group (SLC25A4, SLC25A5, SLC25A6, SLC25A31, 108305541 [SLC25A4S], 108313779 [SLC25A4S], 108314920 [SLC25A4S], 108318293 [SLC25A4S]) is linked to Calcium cation (relation type not given).
  TNNC1/TNNC2 is linked to Calcium cation (relation type not given).
  CACNA1C group (CACNA1C, CACNA1D, CACNA1F, CACNA1S) is linked to Calcium cation (relation type not given).
  CACNA1C group activates RYR1/RYR2/RYR3.
  RYR1/RYR2/RYR3 is linked to Calcium cation (relation type not given).
  CACNA1A/CACNA1B/CACNA1E is linked to Calcium cation (relation type not given).
  CACNA1G/CACNA1H/CACNA1I is linked to Calcium cation (relation type not given).
  CHRNA7 group (CHRNA7, GRIN1, GRIN2A, GRIN2B, GRIN2C, GRIN2D, GRIN3A, GRIN3B, P2RX2, P2RX3, P2RX4, P2RX5, P2RX6, P2RX7) is linked to Calcium cation (relation type not given).
  HRC binds TRDN.
  HRC binds ATP2A1/ATP2A2/108291736 [ATP2A].
  PHKG2 group (PHKG2, PHKG1, PHKB, PHKA2, 108298313 [PHKA_B]) binds CALM3 group (CALM3, CALM2, CALML5, CALML3, CALML4, CALML6).
  CALM3 group activates MYLK4 group (MYLK4, MYLK, MYLK2, MYLK3), PDE1B/PDE1C/PDE1A and ADCY1/ADCY3/ADCY8.
  CALM3 group is linked to Calcium cation (relation type not given).
  CALM3 group binds NOS1/NOS2/NOS3.
  PPP3CA group (PPP3CA, PPP3CB, PPP3CC, PPP3R1, PPP3R2) binds CALM3 group.
  PPP3CA group activates NFATC1 group (NFATC1, NFATC2, NFATC3, NFATC4) and TFEB by dephosphorylation.
  CAMK1 group (CAMK1, CAMK1G, CAMK1D, CAMK2D, CAMK2B, CAMK2A, CAMK4, 108313439 [CAMK2], 108318509 [CAMK2]) binds CALM3 group.
  EGF group (EGF, TGFA, PDGFA, PDGFB, PDGFC, PDGFD, FGF1, FGF2, FGF3, FGF4, FGF22, FGF16, FGF5, FGF8, FGF10, FGF20, FGF7, FGF6, FGF18, FGF9, FGF17, FGF19, FGF21, FGF23, VEGFA, VEGFB, VEGFD, VEGFC, NGF, HGF, MST1, GDNF) activates EGFR group (EGFR, ERBB2, ERBB3, ERBB4, PDGFRA, PDGFRB, FGFR1, FGFR2, FGFR3, FGFR4, FLT1, FLT4, KDR, NTRK1, NTRK2, NTRK3, MET, MST1R, RET).
  EGFR group activates PLCG1/PLCG2.
  PLCG1/PLCG2 is linked to ITPR1/ITPR2/ITPR3 via D-myo-Inositol 1,4,5-trisphosphate.
  PLCG1/PLCG2 is linked to PRKCA/PRKCB/PRKCG via Diacylglycerol.
  F2R group (F2R, BDKRB1, BDKRB2, CHRM1, CHRM2, CHRM3, ADRA1A, ADRA1B, ADRA1D, HRH1, HTR2C, HTR2B, HTR2A, AGTR1, GRPR, CCKAR, CCKBR, CXCR4, EDNRA, NTSR1, TACR1, TACR2, TACR3, AVPR1A, AVPR1B, OXTR, LHCGR, PTGER1, PTGER3, PTGFR, TBXA2R, PTAFR, TRHR, LTB4R2, CYSLTR1, CYSLTR2, GRM1, GRM5) activates GNAQ group (GNAQ, GNA11, GNA14, GNA15).
  GNAQ group activates PLCB1 group (PLCB1, PLCB4, PLCB2, PLCB3).
  PLCB1 group is linked to ITPR1/ITPR2/ITPR3 via D-myo-Inositol 1,4,5-trisphosphate.
  PLCB1 group is linked to PRKCA/PRKCB/PRKCG via Diacylglycerol.
  108291083 [TRBV]/108291134 [TRBV]/108291137 [TRBV] activates PLCG1/PLCG2.
  108281689 [PLCE] is linked to ITPR1/ITPR2/ITPR3 via D-myo-Inositol 1,4,5-trisphosphate.
  108281689 [PLCE] is linked to PRKCA/PRKCB/PRKCG via Diacylglycerol.
  108281689 [PLCE] is linked to 3',5'-Cyclic AMP (relation type not given).
  PLCZ1 is linked to ITPR1/ITPR2/ITPR3 via D-myo-Inositol 1,4,5-trisphosphate.
  PLCZ1 is linked to PRKCA/PRKCB/PRKCG via Diacylglycerol.
  CASQ1/CASQ2 binds the complex of TRDN + 108288419 [ASPH]/108317225 [ASPH] + RYR1/RYR2/RYR3.
  PTK2B is linked to Calcium cation (relation type not given).
  CD38 is linked to RYR1/RYR2/RYR3 via Cyclic ADP-ribose.
  CD38 is linked to ATP and NADH (relation type not given).
  CD38 is linked to TPCN1/TPCN2 via Nicotinic acid adenine dinucleotide phosphate.
  TPCN1/TPCN2 is linked to Calcium cation (relation type not given).
  SPHK2/SPHK1 is linked to Sphingosine 1-phosphate (relation type not given).
  1-Phosphatidyl-1D-myo-inositol 3,5-bisphosphate is linked to TPCN1/TPCN2 and MCOLN1/MCOLN2/MCOLN3 (relation type not given).
  MCOLN1/MCOLN2/MCOLN3 is linked to Calcium cation (relation type not given).
  ITPKC/ITPKB/ITPKA is linked to Calcium cation (relation type not given).

## Genes
  108288419: aspartyl/asparaginyl beta-hydroxylase-like isoform X1 [K00476; EC 1.14.11.16]
  108317225: aspartyl/asparaginyl beta-hydroxylase [K00476; EC 1.14.11.16]
  PHKG2 (108293880): phosphorylase b kinase gamma catalytic chain, liver/testis isoform isoform X1 [K00871; EC 2.7.11.19]
  PHKG1 (108294481): phosphorylase b kinase gamma catalytic chain, skeletal muscle/heart isoform [K00871; EC 2.7.11.19]
  MYLK4 (108281793): myosin light chain kinase family member 4 isoform X1 [K00907; EC 2.7.11.18]
  MYLK (108288968): myosin light chain kinase, smooth muscle isoform X4 [K00907; EC 2.7.11.18]
  MYLK2 (108293443): myosin light chain kinase 2, skeletal/cardiac muscle [K00907; EC 2.7.11.18]
  MYLK3 (108295602): myosin light chain kinase 3 isoform X1 [K00907; EC 2.7.11.18]
  ITPKC (108285769): inositol-trisphosphate 3-kinase C isoform X2 [K00911; EC 2.7.1.127]
  ITPKB (108302746): inositol-trisphosphate 3-kinase B [K00911; EC 2.7.1.127]
  ITPKA (108306189): inositol-trisphosphate 3-kinase A [K00911; EC 2.7.1.127]
  PLCG1 (108291487): 1-phosphatidylinositol 4,5-bisphosphate phosphodiesterase gamma-1 [K01116; EC 3.1.4.11]
  CD38 (108282737): ADP-ribosyl cyclase/cyclic ADP-ribose hydrolase 1 [K01242; EC 3.2.2.6, 2.4.99.20]
  CALM3 (108283821): calmodulin-3 [K02183]
  CALM2 (108292098): calmodulin-2 isoform X1 [K02183]
  CALML5 (108292329): calmodulin-like protein 5 [K02183]
  CALML3 (108292331): calmodulin-like protein 3 [K02183]
  CALML4 (108292617): LOW QUALITY PROTEIN: calmodulin-like protein 4 [K02183]
  CALML6 (108314009): calmodulin-like protein 6 [K02183]
  NGF (108301149): beta-nerve growth factor [K02582]
  PRKCA (108281637): protein kinase C alpha type [K02677; EC 2.7.11.13]
  NTRK1 (108290257): high affinity nerve growth factor receptor [K03176; EC 2.7.10.1]
  F2R (108303733): proteinase-activated receptor 1 [K03914]
  BDKRB1 (108304115): B1 bradykinin receptor [K03915]
  BDKRB2 (108304114): B2 bradykinin receptor [K03916]
  CHRM1 (108286191): muscarinic acetylcholine receptor M1 [K04129]
  CHRM2 (108286458): muscarinic acetylcholine receptor M2 isoform X1 [K04130]
  CHRM3 (108306963): muscarinic acetylcholine receptor M3 [K04131]
  CHRM5 (108311906): muscarinic acetylcholine receptor M5 [K04133]
  ADRA1A (108312462): alpha-1A adrenergic receptor isoform X1 [K04135]
  ADRA1B (108285120): adrenergic receptor alpha-1B [K04136]
  ADRA1D (108286787): adrenergic receptor alpha-1D [K04137]
  ADRB1 (108310550): adrenergic receptor beta-1 [K04141]
  ADRB2 (108306425): adrenergic receptor beta-2 [K04142]
  ADRB3 (108309886): adrenergic receptor beta-3 [K04143]
  DRD1 (108296136): dopamine receptor D1 [K04144]
  HRH1 (108284650): histamine receptor H1 [K04149]
  HRH2 (108296135): histamine receptor H2 [K04150]
  HTR2C (108293377): 5-hydroxytryptamine receptor 2 [K04157]
  HTR2B (108304749): 5-hydroxytryptamine receptor 2 [K04157]
  HTR2A (108309559): 5-hydroxytryptamine receptor 2 [K04157]
  HTR4 (108306426): 5-hydroxytryptamine receptor 4 [K04160]
  108283709: 5-hydroxytryptamine receptor 5 [K04161]
  HTR5A (108297096): 5-hydroxytryptamine receptor 5 [K04161]
  HTR6 (108287640): 5-hydroxytryptamine receptor 6 [K04162]
  108296423: 5-hydroxytryptamine receptor 7 [K04163]
  AGTR1 (108300862): angiotensin II receptor type 1 [K04166]
  GRPR (108296710): gastrin-releasing peptide receptor [K04169]
  CXCR4 (108293365): C-X-C chemokine receptor type 4 [K04189]
  CCKAR (108286965): cholecystokinin receptor type A [K04194]
  CCKBR (108288340): cholecystokinin B receptor [K04195]
  EDNRA (108308867): endothelin receptor type A [K04197]
  NTSR1 (108285962): neurotensin receptor 1 [K04211]
  TACR1 (108289335): tachykinin receptor 1 [K04222]
  TACR2 (108318122): tachykinin receptor 2 [K04223]
  TACR3 (108296285): tachykinin receptor 3 [K04224]
  AVPR1A (108290398): arginine vasopressin receptor 1A [K04226]
  AVPR1B (108302078): arginine vasopressin receptor 1B [K04227]
  OXTR (108284705): oxytocin receptor [K04229]
  LHCGR (108317803): lutropin-choriogonadotropic hormone receptor [K04248]
  PTGER1 (108281921): prostaglandin E receptor 1 [K04258]
  PTGER3 (108306783): prostaglandin E receptor 3 [K04260]
  PTGFR (108306261): prostaglandin F receptor [K04262]
  TBXA2R (108288469): thromboxane A2 receptor [K04264]
  ADORA2A (108282253): adenosine receptor A2a [K04266]
  ADORA2B (108281295): adenosine receptor A2b [K04267]
  PTAFR (108308760): platelet-activating factor receptor [K04279]
  TRHR (108304700): thyrotropin-releasing hormone receptor [K04282]
  LTB4R2 (108297940): leukotriene B4 receptor 2 [K04297]
  CYSLTR1 (108296349): cysteinyl leukotriene receptor 1 [K04322]
  CYSLTR2 (108309535): cysteinyl leukotriene receptor 2 [K04323]
  CACNA1A (108281958): voltage-dependent calcium channel P/Q type alpha-1A [K04344]
  PRKACA (108281936): cAMP-dependent protein kinase catalytic subunit alpha isoform X1 [K04345; EC 2.7.11.11]
  PRKACB (108283458): cAMP-dependent protein kinase catalytic subunit beta isoform X1 [K04345; EC 2.7.11.11]
  108284294: LOW QUALITY PROTEIN: cAMP-dependent protein kinase catalytic subunit gamma-like [K04345; EC 2.7.11.11]
  108309036: LOW QUALITY PROTEIN: cAMP-dependent protein kinase catalytic subunit gamma-like [K04345; EC 2.7.11.11]
  PRKACG (108314512): LOW QUALITY PROTEIN: cAMP-dependent protein kinase catalytic subunit gamma [K04345; EC 2.7.11.11]
  PPP3CA (108291170): serine/threonine-protein phosphatase 2B catalytic subunit alpha isoform isoform X1 [K04348; EC 3.1.3.16]
  PPP3CB (108296938): serine/threonine-protein phosphatase 2B catalytic subunit beta isoform isoform X1 [K04348; EC 3.1.3.16]
  PPP3CC (108318563): serine/threonine-protein phosphatase 2B catalytic subunit gamma isoform isoform X1 [K04348; EC 3.1.3.16]
  EGF (108290027): pro-epidermal growth factor isoform X1 [K04357]
  FGF3 (108294131): fibroblast growth factor 3 [K04358]
  FGF4 (108294146): fibroblast growth factor 4 [K04358]
  FGF22 (108297500): fibroblast growth factor 22 isoform X1 [K04358]
  FGF16 (108298112): fibroblast growth factor 16 [K04358]
  FGF5 (108305527): fibroblast growth factor 5 isoform X1 [K04358]
  FGF8 (108306328): fibroblast growth factor 8 isoform X1 [K04358]
  FGF10 (108307737): fibroblast growth factor 10 [K04358]
  FGF20 (108311978): fibroblast growth factor 20 [K04358]
  FGF7 (108314807): fibroblast growth factor 7 [K04358]
  FGF6 (108316319): fibroblast growth factor 6 [K04358]
  FGF18 (108317321): fibroblast growth factor 18 isoform X1 [K04358]
  FGF9 (108317559): fibroblast growth factor 9 [K04358]
  FGF17 (108318544): fibroblast growth factor 17 isoform X1 [K04358]
  PDGFA (108289011): platelet-derived growth factor subunit A isoform X1 [K04359]
  NTRK2 (108289188): BDNF/NT-3 growth factors receptor isoform X1 [K04360; EC 2.7.10.1]
  EGFR (108294535): epidermal growth factor receptor isoform X1 [K04361; EC 2.7.10.1]
  FGFR1 (108309970): fibroblast growth factor receptor 1 isoform X2 [K04362; EC 2.7.10.1]
  PDGFRA (108312367): platelet-derived growth factor receptor alpha [K04363; EC 2.7.10.1]
  NFATC1 (108286599): nuclear factor of activated T-cells, cytoplasmic 1 isoform X1 [K04446]
  CAMK2D (108290441): calcium/calmodulin-dependent protein kinase type II subunit delta isoform X1 [K04515; EC 2.7.11.17]
  CAMK2B (108293811): calcium/calmodulin-dependent protein kinase type II subunit beta isoform X1 [K04515; EC 2.7.11.17]
  CAMK2A (108306397): calcium/calmodulin-dependent protein kinase type II subunit alpha isoform X1 [K04515; EC 2.7.11.17]
  108313439: calcium/calmodulin-dependent protein kinase type II subunit delta-like [K04515; EC 2.7.11.17]
  108318509: calcium/calmodulin-dependent protein kinase type II subunit gamma isoform X1 [K04515; EC 2.7.11.17]
  GRM1 (108285804): metabotropic glutamate receptor 1 isoform X1 [K04603]
  GRM5 (108293823): metabotropic glutamate receptor 5 [K04604]
  GNAS (108285919): guanine nucleotide-binding protein G(s) subunit alpha isoform X5 [K04632]
  108285920: neuroendocrine secretory protein 55 [K04632]
  108298696: LOW QUALITY PROTEIN: guanine nucleotide-binding protein G(s) subunit alpha-like [K04632]
  GNAL (108282501): guanine nucleotide-binding protein G(olf) subunit alpha [K04633]
  GNAQ (108314366): guanine nucleotide-binding protein G(q) subunit alpha [K04634]
  GNA11 (108288490): guanine nucleotide-binding protein subunit alpha-11 isoform X1 [K04635]
  GNA14 (108314367): guanine nucleotide-binding protein subunit alpha-14 [K04636]
  GNA15 (108288489): guanine nucleotide-binding protein subunit alpha-15 [K04637]
  SPHK2 (108283881): sphingosine kinase 2 isoform X1 [K04718; EC 2.7.1.91]
  SPHK1 (108309464): sphingosine kinase 1 isoform X1 [K04718; EC 2.7.1.91]
  CHRNA7 (108293723): nicotinic acetylcholine receptor alpha-7 [K04809]
  CACNA1B (108287297): voltage-dependent calcium channel N type alpha-1B [K04849]
  CACNA1C (108315880): voltage-dependent calcium channel L type alpha-1C [K04850]
  CACNA1D (108281194): voltage-dependent calcium channel L type alpha-1D [K04851]
  CACNA1E (108301329): voltage-dependent calcium channel R type alpha-1E [K04852]
  CACNA1F (108293049): voltage-dependent calcium channel L type alpha-1F [K04853]
  CACNA1G (108312309): voltage-dependent calcium channel T type alpha-1G [K04854]
  CACNA1H (108290895): voltage-dependent calcium channel T type alpha-1H [K04855]
  CACNA1I (108315291): voltage-dependent calcium channel T type alpha-1I [K04856]
  CACNA1S (108283204): voltage-dependent calcium channel L type alpha-1S [K04857]
  ITPR1 (108292033): inositol 1,4,5-trisphosphate receptor type 1 isoform X1 [K04958]
  ITPR2 (108288162): inositol 1,4,5-trisphosphate receptor type 2 isoform X1 [K04959]
  ITPR3 (108300031): inositol 1,4,5-trisphosphate receptor type 3 isoform X3 [K04960]
  RYR1 (108287888): ryanodine receptor 1 isoform X5 [K04961]
  RYR2 (108302623): ryanodine receptor 2 [K04962]
  RYR3 (108311903): ryanodine receptor 3 [K04963]
  MCOLN1 (108283676): mucolipin 1 [K04992]
  MCOLN2 (108283474): mucolipin 2 [K04993]
  MCOLN3 (108283476): mucolipin 3 [K04994]
  ERBB2 (108281617): receptor tyrosine-protein kinase erbB-2 isoform X1 [K05083; EC 2.7.10.1]
  ERBB3 (108309759): receptor tyrosine-protein kinase erbB-3 [K05084; EC 2.7.10.1]
  ERBB4 (108308938): receptor tyrosine-protein kinase erbB-4 isoform X1 [K05085; EC 2.7.10.1]
  PDGFRB (108306401): platelet-derived growth factor receptor beta [K05089; EC 2.7.10.1]
  FGFR2 (108289213): fibroblast growth factor receptor 2 [K05093; EC 2.7.10.1]
  FGFR3 (108311571): fibroblast growth factor receptor 3 isoform X1 [K05094; EC 2.7.10.1]
  FGFR4 (108292150): fibroblast growth factor receptor 4 [K05095; EC 2.7.10.1]
  FLT1 (108310455): vascular endothelial growth factor receptor 1 isoform X1 [K05096; EC 2.7.10.1]
  FLT4 (108296929): vascular endothelial growth factor receptor 3 isoform X1 [K05097; EC 2.7.10.1]
  KDR (108312357): vascular endothelial growth factor receptor 2 isoform X1 [K05098; EC 2.7.10.1]
  MET (108308984): hepatocyte growth factor receptor isoform X1 [K05099; EC 2.7.10.1]
  MST1R (108283715): macrophage-stimulating protein receptor isoform X1 [K05100; EC 2.7.10.1]
  NTRK3 (108287614): NT-3 growth factor receptor isoform X1 [K05101; EC 2.7.10.1]
  RET (108296697): proto-oncogene tyrosine-protein kinase receptor Ret [K05126; EC 2.7.10.1]
  GRIN1 (108287252): glutamate receptor ionotropic, NMDA 1 isoform X1 [K05208]
  GRIN2A (108308002): glutamate receptor ionotropic, NMDA 2A isoform X1 [K05209]
  GRIN2B (108304131): glutamate receptor ionotropic, NMDA 2B [K05210]
  GRIN2C (108309377): glutamate receptor ionotropic, NMDA 2C isoform X3 [K05211]
  GRIN2D (108283875): glutamate receptor ionotropic, NMDA 2D [K05212]
  GRIN3A (108303843): glutamate receptor ionotropic, NMDA 3A [K05213]
  GRIN3B (108293159): glutamate receptor ionotropic, NMDA 3B [K05214]
  P2RX2 (108292639): P2X purinoceptor 2 [K05216]
  P2RX3 (108282914): P2X purinoceptor 3 [K05217]
  P2RX4 (108315124): P2X purinoceptor 4 [K05218]
  P2RX5 (108291740): P2X purinoceptor 5 [K05219]
  P2RX7 (108315122): P2X purinoceptor 7 isoform X1 [K05220]
  P2RX6 (108298249): P2X purinoceptor 6 [K05221]
  VEGFA (108317142): vascular endothelial growth factor A isoform X1 [K05448]
  VEGFD (108291902): vascular endothelial growth factor D isoform X1 [K05449]
  VEGFC (108313703): vascular endothelial growth factor C isoform X1 [K05449]
  PDGFC (108302426): platelet-derived growth factor C isoform X1 [K05450]
  PDGFD (108315446): platelet-derived growth factor D [K05450]
  GDNF (108317612): glial cell line-derived neurotrophic factor isoform X1 [K05452]
  HGF (108300342): hepatocyte growth factor isoform X2 [K05460]
  DRD5 (108311653): dopamine receptor D5 [K05840]
  SLC8A2 (108283849): solute carrier family 8 (sodium/calcium exchanger) [K05849]
  108286721: solute carrier family 8 (sodium/calcium exchanger) [K05849]
  SLC8A3 (108294592): solute carrier family 8 (sodium/calcium exchanger) [K05849]
  ATP2B2 (108284655): plasma membrane calcium-transporting ATPase 2 isoform X1 [K05850; EC 7.2.2.10]
  ATP2B1 (108292186): plasma membrane calcium-transporting ATPase 1 [K05850; EC 7.2.2.10]
  ATP2B3 (108294725): plasma membrane calcium-transporting ATPase 3 isoform X1 [K05850; EC 7.2.2.10]
  ATP2B4 (108302012): plasma membrane calcium-transporting ATPase 4 isoform X1 [K05850; EC 7.2.2.10]
  PLN (108312902): phospholamban [K05852]
  108291736: sarcoplasmic/endoplasmic reticulum calcium ATPase 3 isoform X1 [K05853; EC 7.2.2.10]
  ATP2A1 (108302209): sarcoplasmic/endoplasmic reticulum calcium ATPase 1 [K05853; EC 7.2.2.10]
  ATP2A2 (108313503): sarcoplasmic/endoplasmic reticulum calcium ATPase 2 isoform X1 [K05853; EC 7.2.2.10]
  PLCD1 (108289115): 1-phosphatidylinositol 4,5-bisphosphate phosphodiesterase delta-1 isoform X1 [K05857; EC 3.1.4.11]
  PLCD4 (108309061): 1-phosphatidylinositol 4,5-bisphosphate phosphodiesterase delta-4 isoform X1 [K05857; EC 3.1.4.11]
  PLCD3 (108318329): 1-phosphatidylinositol 4,5-bisphosphate phosphodiesterase delta-3 [K05857; EC 3.1.4.11]
  PLCB1 (108300913): 1-phosphatidylinositol 4,5-bisphosphate phosphodiesterase beta-1 isoform X1 [K05858; EC 3.1.4.11]
  PLCB4 (108300966): 1-phosphatidylinositol 4,5-bisphosphate phosphodiesterase beta-4 isoform X2 [K05858; EC 3.1.4.11]
  PLCB2 (108306142): 1-phosphatidylinositol 4,5-bisphosphate phosphodiesterase beta-2 isoform X1 [K05858; EC 3.1.4.11]
  PLCB3 (108310295): 1-phosphatidylinositol 4,5-bisphosphate phosphodiesterase beta-3 isoform X1 [K05858; EC 3.1.4.11]
  PLCG2 (108313460): 1-phosphatidylinositol 4,5-bisphosphate phosphodiesterase gamma-2 isoform X1 [K05859; EC 3.1.4.11]
  108281689: 1-phosphatidylinositol 4,5-bisphosphate phosphodiesterase epsilon-1 [K05860; EC 3.1.4.11]
  PLCZ1 (108304639): 1-phosphatidylinositol 4,5-bisphosphate phosphodiesterase zeta-1 isoform X1 [K05861; EC 3.1.4.11]
  VDAC1 (108307148): voltage-dependent anion-selective channel protein 1 [K05862]
  SLC25A4 (108288126): solute carrier family 25 (mitochondrial adenine nucleotide translocator), member 4/5/6/31 [K05863]
  SLC25A5 (108291057): solute carrier family 25 (mitochondrial adenine nucleotide translocator), member 4/5/6/31 [K05863]
  SLC25A6 (108296379): solute carrier family 25 (mitochondrial adenine nucleotide translocator), member 4/5/6/31 [K05863]
  108305541: solute carrier family 25 (mitochondrial adenine nucleotide translocator), member 4/5/6/31 [K05863]
  108313779: solute carrier family 25 (mitochondrial adenine nucleotide translocator), member 4/5/6/31 [K05863]
  SLC25A31 (108314044): solute carrier family 25 (mitochondrial adenine nucleotide translocator), member 4/5/6/31 [K05863]
  108314920: solute carrier family 25 (mitochondrial adenine nucleotide translocator), member 4/5/6/31 [K05863]
  108318293: solute carrier family 25 (mitochondrial adenine nucleotide translocator), member 4/5/6/31 [K05863]
  TNNC1 (108313819): troponin C, slow skeletal and cardiac muscles [K05865]
  CAMK4 (108303390): calcium/calmodulin-dependent protein kinase type IV [K05869; EC 2.7.11.17]
  PTK2B (108312440): protein-tyrosine kinase 2-beta [K05871; EC 2.7.10.2]
  PPP3R1 (108299682): calcineurin subunit B type 1 isoform X1 [K06268]
  PPP3R2 (108303844): calcineurin subunit B type 2 [K06268]
  PHKB (108296852): phosphorylase b kinase regulatory subunit beta isoform X1 [K07190]
  108298313: phosphorylase kinase alpha/beta subunit [K07190]
  PHKA2 (108312632): phosphorylase b kinase regulatory subunit alpha, liver isoform [K07190]
  ADCY1 (108301433): adenylate cyclase type 1 [K08041; EC 4.6.1.1]
  ADCY2 (108281387): adenylate cyclase type 2 [K08042; EC 4.6.1.1]
  ADCY3 (108303190): adenylate cyclase type 3 isoform X1 [K08043; EC 4.6.1.1]
  ADCY4 (108297937): adenylate cyclase type 4 isoform X2 [K08044; EC 4.6.1.1]
  ADCY7 (108305477): adenylate cyclase type 7 [K08047; EC 4.6.1.1]
  ADCY8 (108283815): adenylate cyclase type 8 isoform X1 [K08048; EC 4.6.1.1]
  ADCY9 (108286553): adenylate cyclase type 9 isoform X1 [K08049; EC 4.6.1.1]
  TGFA (108299641): protransforming growth factor alpha isoform X1 [K08774]
  CAMK1 (108284683): calcium/calmodulin-dependent protein kinase type 1 isoform X1 [K08794; EC 2.7.11.17]
  CAMK1G (108302116): calcium/calmodulin-dependent protein kinase type 1G isoform X1 [K08794; EC 2.7.11.17]
  CAMK1D (108305271): calcium/calmodulin-dependent protein kinase type 1D isoform X1 [K08794; EC 2.7.11.17]
  PPIF (108281367): peptidyl-prolyl cis-trans isomerase F, mitochondrial [K09565; EC 5.2.1.8]
  108291083: T-cell receptor beta chain V region [K10785]
  108291134: T-cell receptor beta chain V region [K10785]
  108291137: T-cell receptor beta chain V region [K10785]
  TNNC2 (108313042): troponin C, skeletal muscle [K12042]
  NOS1 (108305039): nitric oxide synthase, brain isoform X1 [K13240; EC 1.14.13.39]
  NOS2 (108296912): nitric oxide synthase, inducible [K13241; EC 1.14.13.39]
  NOS3 (108297770): nitric oxide synthase, endothelial [K13242; EC 1.14.13.39]
  PDE1B (108284918): calcium/calmodulin-dependent 3',5'-cyclic nucleotide phosphodiesterase 1B isoform X1 [K13755; EC 3.1.4.17]
  PDE1C (108303330): calcium/calmodulin-dependent 3',5'-cyclic nucleotide phosphodiesterase 1C isoform X1 [K13755; EC 3.1.4.17]
  PDE1A (108307364): calcium/calmodulin-dependent 3',5'-cyclic nucleotide phosphodiesterase 1A isoform X1 [K13755; EC 3.1.4.17]
  TPCN2 (108294141): LOW QUALITY PROTEIN: two pore calcium channel protein 2 [K14077]
  VDAC2 (108281215): voltage-dependent anion-selective channel protein 2 [K15040]
  VDAC3 (108316189): voltage-dependent anion-selective channel protein 3 isoform X1 [K15041]
  TFEB (108317075): transcription factor EB [K15590]
  ORAI1 (108315139): calcium release-activated calcium channel protein 1 [K16056]
  ORAI2 (108307941): calcium release-activated calcium channel protein 2 [K16057]
  STIM1 (108307501): stromal interaction molecule 1 [K16059]
  VEGFB (108310311): vascular endothelial growth factor B isoform X1 [K16858]
  TPCN1 (108314338): two pore calcium channel protein 1 [K16896]
  NFATC2 (108281338): nuclear factor of activated T-cells, cytoplasmic 2 isoform X1 [K17332]
  NFATC3 (108311834): nuclear factor of activated T-cells, cytoplasmic 3 isoform X1 [K17333]
  NFATC4 (108297924): nuclear factor of activated T-cells, cytoplasmic 4 [K17334]
  PDGFB (108315299): platelet-derived growth factor subunit B isoform X1 [K17386]
  STIM2 (108286960): stromal interaction molecule 2 [K18196]
  FGF1 (108307097): fibroblast growth factor 1 isoform X1 [K18496]
  FGF2 (108304180): fibroblast growth factor 2 [K18497]
  PRKCB (108308532): protein kinase C beta type isoform X1 [K19662; EC 2.7.11.13]
  PRKCG (108282129): protein kinase C gamma type [K19663; EC 2.7.11.13]
  MCU (108296146): calcium uniporter protein, mitochondrial isoform X1 [K20858]
  108300590: calcium uniporter protein, mitochondrial [K20858]
  FGF23 (108316317): fibroblast growth factor 23 [K22428]
  FGF21 (108283895): fibroblast growth factor 21 [K22429]
  FGF19 (108294129): fibroblast growth factor 19 [K22603]
  SLN (108316907): sarcolipin [K22642]
  MRLN (108313758): myoregulin [K22643]
  MST1 (108286320): hepatocyte growth factor-like protein [K23441]
  CASQ2 (108301148): calsequestrin 2 [K23445]
  TRDN (108289347): triadin [K23449]
  HRC (108283923): sarcoplasmic reticulum histidine-rich calcium-binding protein [K23450]
  CASQ1 (108286036): calsequestrin 1 [K23468]
  ARLN (108281862): another-regulin [K26467]
  108307421: another-regulin [K26467]
  ERLN (108309428): endoregulin [K26468]

Name of this pathway: Calcium signaling pathway - Cebus imitator (Panamanian white-faced capuchin)
KEGG pathway cimi04020
Class: Environmental Information Processing > Signal transduction
